Oxidative phosphorylation - Ereboglobus luteus
KEGG pathway elut00190
Organism: Ereboglobus luteus (Prokaryotes > Bacteria > Verrucomicrobiota > Ereboglobus)
Projected from a reference pathway through KEGG orthologs, so not all of it need apply to this organism.
Class: Metabolism > Energy metabolism

Reactions:
  Succinate + Quinone => Fumarate + Hydroquinone. Quinone + Succinate <=> Hydroquinone + Fumarate (R02164, EC 1.3.5.1). Catalysed by succinate dehydrogenase flavoprotein subunit: sdhA (CKA38_07950); succinate dehydrogenase iron-sulfur subunit: CKA38_07945; succinate dehydrogenase cytochrome b subunit: CKA38_07955.
  Ubiquinone + NADH + H+ => Ubiquinol + NAD+. Ubiquinone + NADH + H+ + 4 H+ <=> Ubiquinol + NAD+ + 4 H+ (R11945, EC 7.1.1.2). Catalysed by NADH-quinone oxidoreductase subunit A: CKA38_04255, CKA38_13435; NADH-quinone oxidoreductase subunit B: CKA38_00510, CKA38_04260; NADH-quinone oxidoreductase subunit C: CKA38_00505, CKA38_04265; NADH-quinone oxidoreductase subunit D: CKA38_00500, CKA38_04270; NADH-quinone oxidoreductase subunit E: CKA38_00495; NADH-quinone oxidoreductase subunit F: CKA38_00490; NADH-quinone oxidoreductase subunit G: CKA38_00480; NADH-quinone oxidoreductase subunit H: CKA38_00475, CKA38_04280; NADH-quinone oxidoreductase subunit I: CKA38_00470, CKA38_04275; NADH-quinone oxidoreductase subunit J: CKA38_00465, CKA38_04285; NADH-quinone oxidoreductase subunit K: CKA38_00460, CKA38_04290; NADH-quinone oxidoreductase subunit L: CKA38_00455, CKA38_04295; NADH-quinone oxidoreductase subunit M: CKA38_00450, CKA38_04300, CKA38_04305; NADH-quinone oxidoreductase subunit N: CKA38_00445, CKA38_04310.

Other genes on the map:
  CKA38_01110: cytochrome ubiquinol oxidase subunit I [K00425; EC 7.1.1.7]
  CKA38_01105: cytochrome BD ubiquinol oxidase subunit II [K00426; EC 7.1.1.7]
  CKA38_02350: F0F1 ATP synthase subunit alpha [K02111; EC 7.1.2.2, 7.2.2.1]
  atpD (CKA38_02360): F0F1 ATP synthase subunit beta [K02112; EC 7.1.2.2, 7.2.2.1]
  atpC (CKA38_02365): ATP synthase F1 subunit epsilon [K02114]
  CKA38_02325: ATP synthase F0 subunit A [K02108]
  atpF (CKA38_02335): ATP synthase F0 subunit B [K02109]
  CKA38_02330: ATPase [K02110]
  CKA38_03970: pyrophosphatase [K15986; EC 3.6.1.1]
  ppk1 (CKA38_06035): polyphosphate kinase 1 [K00937; EC 2.7.4.1]

Modules complete in this genome:
  NADH:quinone oxidoreductase, prokaryotes (M00144)
